Lipopolysaccharide Biosynthesis / Recycling in Hymenobacter glacialis CCM 8648
Subsystem of EMBL GEMs Hymenobacter glacialis CCM 8648, a genome-scale metabolic model of Hymenobacter glacialis CCM 8648. It holds 82 reactions and 36 genes.
The model file names no subsystems; reactions are grouped by the subsystem or pathway that their identifiers have in BiGG, VMH, KEGG or MetaCyc, so a group may be only a fragment of its pathway.

1. 3-deoxy -D-manno-octulosonic -acid 8-phosphate synthase (KDOPS), EC 2.5.1.55
   D-Arabinose 5-phosphate + H2O + Phosphoenolpyruvate → 3-Deoxy-D-manno-octulosonate 8-phosphate + Phosphate  (cytosol)
   Genes: WP_070735701.1

2. 3-deoxy-manno-octulosonate-8-phosphatase (KDOPP), EC 3.1.3.45
   H2O + 3-Deoxy-D-manno-octulosonate 8-phosphate → 3-Deoxy-D-manno-2-octulosonate + Phosphate  (cytosol)
   Genes: WP_070731993.1

3. 3-deoxy-manno-octulosonate cytidylyltransferase (KDOCT2), EC 2.7.7.38
   CTP + 3-Deoxy-D-manno-2-octulosonate → CMP-3-deoxy-D-manno-octulosonate + Diphosphate  (cytosol)
   Genes: WP_070732586.1

4. 3-deoxy-D-manno-octulosonic acid transferase (MOAT), EC 2.4.99.12
   CMP-3-deoxy-D-manno-octulosonate + 2,3,2'3'-Tetrakis(beta-hydroxymyristoyl)-D-glucosaminyl-1,6-beta-D-glucosamine 1,4'-bisphosphate → CMP + H+ + KDO-lipid IV(A)  (cytosol)
   Genes: WP_070733859.1

5. 3-deoxy-D-manno-octulosonic acid transferase (MOAT2), EC 2.4.99.13
   CMP-3-deoxy-D-manno-octulosonate + KDO-lipid IV(A) → CMP + H+ + KDO(2)-lipid IV(A)  (cytosol)
   Genes: WP_070733859.1

6. Endotoxin Synthesis (lauroyl transferase) (EDTXS1), EC 2.3.1.241
   Dodecanoyl-ACP (n-C12:0ACP) + KDO(2)-lipid IV(A) → Acyl carrier protein + KDO(2)-lipid IV(A) with laurate  (cytosol)
   Genes: WP_083320862.1

7. UDP-N-acetylglucosamine acyltransferase (UAGAAT), EC 2.3.1.129
   (R)-3-Hydroxytetradecanoyl-[acyl-carrier protein] + UDP-N-acetyl-D-glucosamine ⇌ Acyl carrier protein + UDP-3-O-(3-hydroxytetradecanoyl)-N-acetylglucosamine  (cytosol)
   Genes: WP_070731809.1 or (WP_035564218.1 and WP_070731809.1)

8. UDP-2-N-acetylglucose-2,3-diamine acyltransferase (UAGAATN)
   (R)-3-Hydroxytetradecanoyl-[acyl-carrier protein] + UDP-2-N-acetylglucose-2,3-diamine ⇌ Acyl carrier protein + H+ + UDP-3-N-(3-hydroxytetradecanoyl)-2-N-acetylglucosediamine  (cytosol)
   Genes: WP_070731809.1

9. UDP-3-N-2-N-acetylglucosediamine deacetylase (UHGADAN)
   H2O + UDP-3-N-(3-hydroxytetradecanoyl)-2-N-acetylglucosediamine → Acetate + UDP-3-N-(3-hydroxytetradecanoyl)-glucose-2,3-diamine  (cytosol)

10. UDP-3-N-(3-hydroxymyristoyl)glucosediamine 2-N-acyltransferase (U23GAATN)
   (R)-3-Hydroxytetradecanoyl-[acyl-carrier protein] + UDP-3-N-(3-hydroxytetradecanoyl)-glucose-2,3-diamine → Acyl carrier protein + H+ + UDP-2,3-bis(3-hydroxytetradecanoyl)glucosediamine  (cytosol)
   Genes: WP_070731805.1

11. Lipid A disaccaride synthase (glucosediaminyl) (LPADSSN)
   2,3-Bis(3-hydroxytetradecanoyl)-beta-D-glucosediamine 1-phosphate + UDP-2,3-bis(3-hydroxytetradecanoyl)glucosediamine → H+ + UDP + Lipid A Disaccharide (glucosediaminyl)  (cytosol)
   Genes: WP_070734021.1

12. Tetraacyldisaccharide 4'kinase (glucosediaminyl) (TDSKN)
   ATP + Lipid A Disaccharide (glucosediaminyl) → ADP + H+ + 2,3,2'3'-Tetrakis(beta-hydroxymyristoyl)-D-glucosaminyl-1,6-beta-D-glucosediaminyl 1,4'-bisphosphate  (cytosol)
   Genes: WP_094122906.1

13. 3-deoxy-D-manno-octulosonic acid transferase (glucosediaminyl) (MOATN)
   CMP-3-deoxy-D-manno-octulosonate + 2,3,2'3'-Tetrakis(beta-hydroxymyristoyl)-D-glucosaminyl-1,6-beta-D-glucosediaminyl 1,4'-bisphosphate → CMP + H+ + KDO-lipid IV(A) (glucosediaminyl)  (cytosol)
   Genes: WP_070733859.1

14. 3-deoxy-D-manno-octulosonic acid transferase (glucosediaminyl) (MOAT2N)
   CMP-3-deoxy-D-manno-octulosonate + KDO-lipid IV(A) (glucosediaminyl) → CMP + H+ + KDO(2)-lipid IV(A) (glucosediaminyl)  (cytosol)
   Genes: WP_070733859.1

15. Endotoxin Synthesis (lauroyl transferase) (glucosediaminyl) (EDTXS1N)
   Dodecanoyl-ACP (n-C12:0ACP) + KDO(2)-lipid IV(A) (glucosediaminyl) → Acyl carrier protein + KDO(2)-lipid IV(A) with laurate (glucosediaminyl)  (cytosol)

16. Endotoxin Synthesis (myristoyl transferase) (glucosediaminyl) (EDTXS2N)
   Myristoyl-ACP (n-C14:0ACP) + KDO(2)-lipid IV(A) with laurate (glucosediaminyl) → Acyl carrier protein + KDO(2)-lipid (A) (glucosediaminyl)  (cytosol)

17. Heptosyltransferase I (LPS core synthesis) (glucosediaminyl) (HEPT1N)
   ADP-L-glycero-D-manno-heptose + KDO(2)-lipid (A) (glucosediaminyl) → ADP + H+ + Heptosyl-kdo2-lipidA (glucosediaminyl)  (cytosol)
   Genes: WP_070733663.1

18. Heptosyltransferase II (LPS core synthesis) (glucosediaminyl) (HEPT2N)
   ADP-L-glycero-D-manno-heptose + Heptosyl-kdo2-lipidA (glucosediaminyl) → ADP + H+ + Heptosyl-heptosyl-kdo2-lipidA (glucosediaminyl)  (cytosol)
   Genes: WP_070733647.1

19. Glucosyltransferase (LPS core synthesis) (glucosediamine) (glucosyl-(1->4Hep1)-heptosyl-(1->3)-heptosyl-(1->5)-kdo2-lipidA) (GLCTR4N)
   UDPglucose + Heptosyl-heptosyl-kdo2-lipidA (glucosediaminyl) → H+ + UDP + Glucosyl-heptosyl-heptosyl-kdo2-lipidA (glucosediamine)  (cytosol)
   Genes: WP_083321082.1

20. Heptosyltransferase (LPS core synthesis) (glucosediamine) (heptosyl-(1->3Hep2)-glucosyl-(1->4Hep1)-heptosyl-(1->3)-heptosyl-(1->5)-kdo2-lipidA) (HEPT5N)
   ADP-L-glycero-D-manno-heptose + Glucosyl-heptosyl-heptosyl-kdo2-lipidA (glucosediamine) → ADP + H+ + Heptosyl-glucosyl-heptosyl-heptosyl-kdo2-lipidA (glucosediamine)  (cytosol)

21. Geobacter metallireucens modelified lipid A transport via ABC system (periplasm) (GM2LIPAabcpp)
   ATP [cytosol] + H2O [cytosol] + Heptosyl-glucosyl-heptosyl-heptosyl-kdo2-lipidA (glucosediamine) [cytosol] → ADP [cytosol] + H+ [cytosol] + Phosphate [cytosol] + Heptosyl-glucosyl-heptosyl-heptosyl-kdo2-lipidA (glucosediamine) [periplasm]
   Genes: WP_070735050.1

22. 4-amino-4-deoxy-L-arabinotransferase (LPS lipid A modification, periplasmic face of membrane)) (LA4NTGM2pp)
   Undecaprenyl phosphate-4-amino-4-deoxy-L-arabinose + Heptosyl-glucosyl-heptosyl-heptosyl-kdo2-lipidA (glucosediamine) → Undecaprenyl phosphate + 4-Amino-4-deoxy-L-arabinose modified core oligosaccharide lipid A (G. metallireducens, variant 2)  (periplasm)
   Genes: WP_070732083.1

23. G. metallireducens core lipid A transport via ABC system (periplasm to extracellular) (GM2LIPAabctex)
   ATP [cytosol] + H2O [cytosol] + 4-Amino-4-deoxy-L-arabinose modified core oligosaccharide lipid A (G. metallireducens, variant 2) [periplasm] → ADP [cytosol] + H+ [cytosol] + Phosphate [cytosol] + 4-Amino-4-deoxy-L-arabinose modified core oligosaccharide lipid A (G. metallireducens, variant 2) [extracellular space]

24. Undecaprenyl phosphate transport (cytoplasm to periplasm) (UDCPPtppi)
   Undecaprenyl phosphate [periplasm] → Undecaprenyl phosphate [cytosol]

25. Undecaprenyl phosphate-L-Ara4FN transferase (UPLA4FNT)
   Undecaprenyl phosphate + Uridine 5''-diphospho-{beta}-4-deoxy-4-formamido-L-arabinose → Undecaprenyl phosphate-4-amino-4-formyl-L-arabinose + UDP  (cytosol)
   Genes: WP_070732514.1 or WP_070735432.1 or WP_070735903.1

26. Undecaprenyl phosphate-L-Ara4FN formylase (UPLA4FNF)
   H2O + Undecaprenyl phosphate-4-amino-4-formyl-L-arabinose → Formate + Undecaprenyl phosphate-4-amino-4-deoxy-L-arabinose  (cytosol)

27. Transport (cytoplasm to periplasm) (ULA4Ntppi)
   Undecaprenyl phosphate-4-amino-4-deoxy-L-arabinose [cytosol] → Undecaprenyl phosphate-4-amino-4-deoxy-L-arabinose [periplasm]

28. 4-amino-4-deoxy-L-arabinotransferase (LPS lipid A modification, periplasmic face of membrane)) (LA4NTGM1pp)
   Undecaprenyl phosphate-4-amino-4-deoxy-L-arabinose + Heptosyl-glucosyl-heptosyl-heptosyl-kdo2-lipidA → Undecaprenyl phosphate + 4-Amino-4-deoxy-L-arabinose modified core oligosaccharide lipid A (G. metallireducens, variant 1)  (periplasm)
   Genes: WP_070732083.1

29. G. metallireducens core lipid A transport via ABC system (periplasm to extracellular) (GM1LIPAabctex)
   ATP [cytosol] + H2O [cytosol] + 4-Amino-4-deoxy-L-arabinose modified core oligosaccharide lipid A (G. metallireducens, variant 1) [periplasm] → ADP [cytosol] + H+ [cytosol] + Phosphate [cytosol] + 4-Amino-4-deoxy-L-arabinose modified core oligosaccharide lipid A (G. metallireducens, variant 1) [extracellular space]

30. 4-amino-4-deoxy-L-arabinotransferase (LPS lipid A modification, periplasmic face of membrane)) (LA4NTpp)
   Core oligosaccharide lipid A + Undecaprenyl phosphate-4-amino-4-deoxy-L-arabinose → 4-Amino-4-deoxy-L-arabinose modified core oligosaccharide lipid A + Undecaprenyl phosphate  (periplasm)
   Genes: WP_070732083.1

31. Arabinose modified core oligosaccharide lipid A transport via vector (periplasm to extracellular) (ACOLIPAtex)
   4-Amino-4-deoxy-L-arabinose modified core oligosaccharide lipid A [periplasm] → 4-Amino-4-deoxy-L-arabinose modified core oligosaccharide lipid A [extracellular space]

32. UDP-N-2,N-3-di-(3-hydroxyacyl)glucosediamine pyrophosphatase (USHDN)
   H2O + UDP-2,3-bis(3-hydroxytetradecanoyl)glucosediamine → 2 H+ + UMP + 2,3-Bis(3-hydroxytetradecanoyl)-beta-D-glucosediamine 1-phosphate  (cytosol)
   Genes: WP_070734216.1

33. UDP-3-O-acetylglucosamine deacetylase (UHGADA), EC 3.5.1.108
   H2O + UDP-3-O-(3-hydroxytetradecanoyl)-N-acetylglucosamine → Acetate + UDP-3-O-(3-hydroxytetradecanoyl)-D-glucosamine  (cytosol)
   Genes: WP_070731807.1

34. UDP-3-O-(3-hydroxymyristoyl)glucosamine acyltransferase (U23GAAT), EC 2.3.1.191
   (R)-3-Hydroxytetradecanoyl-[acyl-carrier protein] + UDP-3-O-(3-hydroxytetradecanoyl)-D-glucosamine → Acyl carrier protein + H+ + UDP-2,3-bis(3-hydroxytetradecanoyl)glucosamine  (cytosol)
   Genes: WP_070731805.1

35. Lipid A disaccaride synthase (LPADSS), EC 2.4.1.182
   2,3-Bis(3-hydroxytetradecanoyl)-beta-D-glucosaminyl 1-phosphate + UDP-2,3-bis(3-hydroxytetradecanoyl)glucosamine → H+ + Lipid A Disaccharide + UDP  (cytosol)
   Genes: WP_070734021.1

36. Tetraacyldisaccharide 4'kinase (TDSK), EC 2.7.1.130
   ATP + Lipid A Disaccharide → ADP + H+ + 2,3,2'3'-Tetrakis(beta-hydroxymyristoyl)-D-glucosaminyl-1,6-beta-D-glucosamine 1,4'-bisphosphate  (cytosol)
   Genes: WP_094122906.1

37. UDP-sugar hydrolase (USHD), EC 3.6.1.54
   H2O + UDP-2,3-bis(3-hydroxytetradecanoyl)glucosamine → 2 H+ + 2,3-Bis(3-hydroxytetradecanoyl)-beta-D-glucosaminyl 1-phosphate + UMP  (cytosol)
   Genes: WP_070734216.1

38. Endotoxin Synthesis (myristoyl transferase) (EDTXS2), EC 2.3.1.243
   KDO(2)-lipid IV(A) with laurate + Myristoyl-ACP (n-C14:0ACP) → Acyl carrier protein + KDO(2)-lipid (A)  (cytosol)
   Genes: WP_083320862.1

39. Heptosyltransferase I (LPS core synthesis) (HEPT1), EC 2.4
   ADP-L-glycero-D-manno-heptose + KDO(2)-lipid (A) → ADP + H+ + Heptosyl-kdo2-lipidA  (cytosol)
   Genes: WP_070733663.1 or WP_083320996.1

40. Heptosyltransferase II (LPS core synthesis) (HEPT2), EC 2
   ADP-L-glycero-D-manno-heptose + Heptosyl-kdo2-lipidA → ADP + H+ + Heptosyl-heptosyl-kdo2-lipidA  (cytosol)
   Genes: WP_070733647.1

41. Glucosyltransferase (LPS core synthesis) (glucosyl-(1->4Hep1)-heptosyl-(1->3)-heptosyl-(1->5)-kdo2-lipidA) (GLCTR4)
   Heptosyl-heptosyl-kdo2-lipidA + UDPglucose → H+ + UDP + Glucosyl-heptosyl-heptosyl-kdo2-lipidA  (cytosol)
   Genes: WP_083321082.1

42. Heptosyltransferase (LPS core synthesis) (heptosyl-(1->3Hep2)-glucosyl-(1->4Hep1)-heptosyl-(1->3)-heptosyl-(1->5)-kdo2-lipidA) (HEPT5)
   ADP-L-glycero-D-manno-heptose + Glucosyl-heptosyl-heptosyl-kdo2-lipidA → ADP + H+ + Heptosyl-glucosyl-heptosyl-heptosyl-kdo2-lipidA  (cytosol)

43. Geobacter metallireucens modelified lipid A transport via ABC system (periplasm) (GM1LIPAabcpp)
   ATP [cytosol] + H2O [cytosol] + Heptosyl-glucosyl-heptosyl-heptosyl-kdo2-lipidA [cytosol] → ADP [cytosol] + H+ [cytosol] + Phosphate [cytosol] + Heptosyl-glucosyl-heptosyl-heptosyl-kdo2-lipidA [periplasm]
   Genes: WP_070735050.1

44. LPS heptose kinase I (LPS core synthesis) (HEPK1)
   ATP + Heptosyl-heptosyl-kdo2-lipidA → ADP + H+ + Phospho-heptosyl-heptosyl-kdo2-lipidA  (cytosol)

45. Heptosyltransferase III (LPS core synthesis) (HEPT3)
   ADP-L-glycero-D-manno-heptose + Phospho-heptosyl-heptosyl-kdo2-lipidA → ADP + H+ + Heptosyl-phospho-heptosyl-heptosyl-kdo2-lipidA  (cytosol)
   Genes: WP_070733663.1

46. LPS heptose kinase II (LPS core synthesis) (HEPK2)
   ATP + Heptosyl-phospho-heptosyl-heptosyl-kdo2-lipidA → ADP + H+ + Phospho-heptosyl-phospho-heptosyl-heptosyl-kdo2-lipidA  (cytosol)

47. 3-deoxy-D-manno-octulosonic acid transferase III (LPS core biosynthesis) (MOAT3C)
   CMP-3-deoxy-D-manno-octulosonate + Phospho-heptosyl-phospho-heptosyl-heptosyl-kdo2-lipidA → CMP + H+ + Kdo-phospho-heptosyl-phospho-heptosyl-heptosyl-kdo2-lipidA  (cytosol)

48. Rhamnosyltransferase I (LPS core biosynthesis) (RHAT1)
   DTDP-L-rhamnose + Kdo-phospho-heptosyl-phospho-heptosyl-heptosyl-kdo2-lipidA → DTDP + H+ + Inner core oligosaccharide lipid A (E coli)  (cytosol)

49. Glucosyltransferase I (LPS core synthesis) (GLCTR1)
   Inner core oligosaccharide lipid A (E coli) + UDPglucose → Glucosyl-inner core oligosaccharide lipid A + H+ + UDP  (cytosol)

50. Galactosyltransferase I (LPS core synthesis) (GALT1)
   Glucosyl-inner core oligosaccharide lipid A + UDPglucose → Galactosyl-glucosyl-inner core oligosaccharide lipid A + H+ + UDP  (cytosol)
   Genes: WP_070735168.1

51. Glucosyltransferase II (LPS core synthesis) (GLCTR2)
   Galactosyl-glucosyl-inner core oligosaccharide lipid A + UDPglucose → Glucosyl-galactosyl-glucosyl-inner core oligosaccharide lipid A + H+ + UDP  (cytosol)
   Genes: WP_070735164.1

52. Glucosyltransferase III (LPS core synthesis) (GLCTR3)
   Glucosyl-galactosyl-glucosyl-inner core oligosaccharide lipid A + UDPglucose → Glucosyl-glucosyl-galactosyl-glucosyl-inner core oligosaccharide lipid A + H+ + UDP  (cytosol)

53. Heptosyltransferase IV (LPS core synthesis) (HEPT4), EC 2.4.1.56
   ADP-L-glycero-D-manno-heptose + Glucosyl-glucosyl-galactosyl-glucosyl-inner core oligosaccharide lipid A → ADP + Core oligosaccharide lipid A + H+  (cytosol)

54. Core oligosaccharide lipid A transport via ABC system (periplasm) (COLIPAabcpp)
   ATP [cytosol] + Core oligosaccharide lipid A [cytosol] + H2O [cytosol] → ADP [cytosol] + H+ [cytosol] + Phosphate [cytosol] + Core oligosaccharide lipid A [periplasm]
   Genes: WP_070734771.1 or WP_070736543.1

55. O16 anitgen (x4) ligase (periplasm) (O16A4Lpp)
   Core oligosaccharide lipid A + (O16 antigen)x4 undecaprenyl diphosphate → H+ + (O16 antigen)x4 core oligosaccharide lipid A + Undecaprenyl diphosphate  (periplasm)

56. O16 antigen (x4) core oligosaccharide lipid A transport (periplasm to extracellular) (O16A4COLIPAtex)
   (O16 antigen)x4 core oligosaccharide lipid A [periplasm] → (O16 antigen)x4 core oligosaccharide lipid A [extracellular space]

57. Lipid A transport via ABC system (periplasm) (LIPAabcpp)
   ATP [cytosol] + H2O [cytosol] + KDO(2)-lipid (A) [cytosol] → ADP [cytosol] + H+ [cytosol] + Phosphate [cytosol] + KDO(2)-lipid (A) [periplasm]
   Genes: WP_070734771.1 or WP_070735050.1

58. Phosphoethanolamine transferase (c-C16:1) (PETNT161pp)
   KDO(2)-lipid (A) + Phosphatidylethanolamine (dihexadec-9enoyl, n-C16:1) → 1,2-Diacyl-sn-glycerol (dihexadec-9-enoyl, n-C16:1) + Phosphoethanolamine KDO(2)-lipid (A)  (periplasm)
   Genes: WP_083320944.1

59. Phosphoethanolamine lipid A transport via vector (periplasm to extracellular) (ENLIPAtex)
   Phosphoethanolamine KDO(2)-lipid (A) [periplasm] → Phosphoethanolamine KDO(2)-lipid (A) [extracellular space]

60. Phosphoethanolamine transferase (c-C16:1) (PETNT181pp)
   KDO(2)-lipid (A) + Phosphatidylethanolamine (dioctadec-11-enoyl, n-C18:1) → 1,2-Diacyl-sn-glycerol (dioctadec-11-enoyl, n-C18:1) + Phosphoethanolamine KDO(2)-lipid (A)  (periplasm)
   Genes: WP_083320944.1

61. Endotoxin Synthesis (palmitoleoyl ACP) (EDTXS3)
   Cis-hexadec-9-enoyl-[acyl-carrier protein] (n-C16:1) + KDO(2)-lipid IV(A) → Acyl carrier protein + KDO(2)-lipid IV(A) with palmitoleoyl  (cytosol)
   Genes: WP_083320862.1

62. Endotoxin Synthesis (myristoyl transferase) (EDTXS4)
   KDO(2)-lipid IV(A) with palmitoleoyl + Myristoyl-ACP (n-C14:0ACP) → Acyl carrier protein + Cold adapted KDO(2)-lipid (A)  (cytosol)
   Genes: WP_083320862.1

63. Lipid (cold) A transport via ABC system (periplasm) (LIPACabcpp)
   ATP [cytosol] + H2O [cytosol] + Cold adapted KDO(2)-lipid (A) [cytosol] → ADP [cytosol] + H+ [cytosol] + Phosphate [cytosol] + Cold adapted KDO(2)-lipid (A) [periplasm]
   Genes: WP_070734771.1

64. Cold lipid A transport via vector (periplasm to extracellular) (CLIPAtex)
   Cold adapted KDO(2)-lipid (A) [periplasm] → Cold adapted KDO(2)-lipid (A) [extracellular space]

65. Rhamanosyl-N-acetylglucosamyl-undecaprenyl diphosphate O-acetyltransferase (LPS O16 antigen biosynthesis) (O16AT)
   Acetyl-CoA + Rhamanosyl-N-acetylglucosamyl-undecaprenyl diphosphate → O-acetyl-rhamanosyl-N-acetylglucosamyl-undecaprenyl diphosphate + Coenzyme A  (cytosol)

66. Glucosyltransferase I (LPS O16 antigen biosynthesis) (O16GLCT1)
   O-acetyl-rhamanosyl-N-acetylglucosamyl-undecaprenyl diphosphate + UDPglucose → Glucosyl-O-acetyl-rhamanosyl-N-acetylglucosamyl-undecaprenyl diphosphate + H+ + UDP  (cytosol)

67. Galactofuranosyltransferase (LPS O16 antigen biosynthesis) (O16GALFT)
   Glucosyl-O-acetyl-rhamanosyl-N-acetylglucosamyl-undecaprenyl diphosphate + UDP-D-galacto-1,4-furanose → Galactofuranosyl-glucosyl-O-acetyl-rhamanosyl-N-acetylglucosamyl-undecaprenyl diphosphate + H+ + UDP  (cytosol)

68. Glucosyltransferase II (LPS O16 antigen biosynthesis) (O16GLCT2)
   Galactofuranosyl-glucosyl-O-acetyl-rhamanosyl-N-acetylglucosamyl-undecaprenyl diphosphate + UDPglucose → H+ + O16 antigen undecaprenyl diphosphate + UDP  (cytosol)

69. O16 antigen (flippase, cytoplasm to periplasm) (O16AUNDtpp)
   O16 antigen undecaprenyl diphosphate [cytosol] → O16 antigen undecaprenyl diphosphate [periplasm]
   Genes: WP_070735245.1

70. O16 antigen polymerase (periplasm) (O16AP1pp)
   2 O16 antigen undecaprenyl diphosphate → H+ + (O16 antigen)x2 undecaprenyl diphosphate + Undecaprenyl diphosphate  (periplasm)

71. O16 antigen polymerase (periplasm) (O16AP2pp)
   (O16 antigen)x2 undecaprenyl diphosphate + O16 antigen undecaprenyl diphosphate → H+ + (O16 antigen)x3 undecaprenyl diphosphate + Undecaprenyl diphosphate  (periplasm)

72. O16 antigen polymerase (periplasm) (O16AP3pp)
   (O16 antigen)x3 undecaprenyl diphosphate + O16 antigen undecaprenyl diphosphate → H+ + (O16 antigen)x4 undecaprenyl diphosphate + Undecaprenyl diphosphate  (periplasm)

73. Sedoheptulose 7-phosphate isomerase (S7PI), EC 5.3.1.28
   Sedoheptulose 7-phosphate → D-Glycero-D-manno-heptose 7-phosphate  (cytosol)
   Genes: WP_070735077.1

74. D-glycero-D-manno-heptose 7-phosphate kinase (GMHEPK)
   ATP + D-Glycero-D-manno-heptose 7-phosphate → ADP + D-Glycero-D-manno-heptose 1,7-bisphosphate + H+  (cytosol)
   Genes: WP_070734812.1

75. D-glycero-D-manno-heptose 1,7-bisphosphate phosphatase (GMHEPPA)
   D-Glycero-D-manno-heptose 1,7-bisphosphate + H2O → D-Glycero-D-manno-heptose 1-phosphate + Phosphate  (cytosol)
   Genes: WP_070734981.1

76. D-glycero-D-manno-hepose 1-phosphate adenyltransferase (GMHEPAT), EC 2.7.7.70
   ATP + D-Glycero-D-manno-heptose 1-phosphate + H+ → ADP-D-glycero-D-manno-heptose + Diphosphate  (cytosol)
   Genes: WP_070734812.1

77. ADP-D-glycero-D-manno-heptose epimerase (AGMHE), EC 5.1.3.20
   ADP-D-glycero-D-manno-heptose → ADP-L-glycero-D-manno-heptose  (cytosol)
   Genes: WP_070734025.1

78. UDP-N-acetylglucosamine 3-dehydrogenase, NAD-dependent (UACGAMDH)
   Nicotinamide adenine dinucleotide + UDP-N-acetyl-D-glucosamine ⇌ H+ + Nicotinamide adenine dinucleotide - reduced + UDP-2-acetamido-2-deoxy-alpha-D-ribo-hexopyranos-3-ulose  (cytosol)

79. UDP-2-acetamido-2-deoxy-alpha-D-ribo-hexopyranos-3-ulose 3-aminotransferase (UACGAMOAT)
   L-Glutamate + UDP-2-acetamido-2-deoxy-alpha-D-ribo-hexopyranos-3-ulose ⇌ 2-Oxoglutarate + UDP-2-N-acetylglucose-2,3-diamine  (cytosol)
   Genes: WP_070735431.1

80. UDP-4''-ketopentose:UDP-4-amino-4-deoxy-L-arabinose aminotransferase (UDPKAAT), EC 2.6.1.87
   L-Glutamate + UDP-4-keto-pyranose ⇌ 2-Oxoglutarate + Uridine 5''-diphospho-{beta}-4-deoxy-4-amino-L-arabinose  (cytosol)
   Genes: WP_070735380.1 or WP_070736349.1

81. UDP-L-Ara4N formyltransferase (ULA4NFT), EC 2.1.2.13
   10-Formyltetrahydrofolate + Uridine 5''-diphospho-{beta}-4-deoxy-4-amino-L-arabinose → H+ + 5,6,7,8-Tetrahydrofolate + Uridine 5''-diphospho-{beta}-4-deoxy-4-formamido-L-arabinose  (cytosol)
   Genes: WP_070735158.1 or WP_083321057.1

82. UDP-glucuronate C-4'' decarboxylase (UDPGDC), EC 1.1.1.305
   Nicotinamide adenine dinucleotide + UDP-D-glucuronate → CO2 + Nicotinamide adenine dinucleotide - reduced + UDP-4-keto-pyranose  (cytosol)
   Genes: WP_070735158.1 or WP_083321057.1